autosomal recessive cutis laxa type ID
Mus musculus, Rat Genome Database disease ontology annotations

A cutis laxa characterized by facial dysmorphism, joint hypermobility, muscle hypotonia, and multiple severe herniations, including inguinal, ventral, diaphragmatic, sciatic, and obturator, as well as large diverticula of the gastrointestinal tract and urinary bladder that has material basis in homozygous or compound heterozygous mutation in the EFEMP1 gene on chromosome 2p16.1.

Identifier: DOID:0061407
Synonyms: ARCL1D; autosomal recessive cutis laxa type ID; CUTIS LAXA, AUTOSOMAL RECESSIVE, TYPE 1D; CUTIS LAXA, AUTOSOMAL RECESSIVE, TYPE ID
Parent terms: is a autosomal recessive cutis laxa type I
Evidence codes: ISO sequence orthology

Genes annotated directly (1):
- Efemp1 (epidermal growth factor-containing fibulin-like extracellular matrix protein 1): ISO from OMIM; ISO from ClinVar PMID:25741868
